Organism: Capsicum annuum
Source: MapMan bin assignment (PLAZA 5.0)

Genes assigned to this bin (1):
- CAN.G532.3

MapMan bin: DNA damage response > nucleotide excision repair (NER) > multi-functional TFIIh complex > CAK kinase module > cyclin-dependent kinase subunit
Identifier: 14.6.3.1.3
Parent bin: DNA damage response > nucleotide excision repair (NER) > multi-functional TFIIh complex > CAK kinase module
